Glycerolipid metabolism in Kushneria marisflavi SW32
Subsystem of EMBL GEMs Kushneria marisflavi SW32, a genome-scale metabolic model of Kushneria marisflavi SW32. It holds 3 reactions and 6 genes.
The model file names no subsystems; reactions are grouped by the subsystem or pathway that their identifiers have in BiGG, VMH, KEGG or MetaCyc, so a group may be only a fragment of its pathway.

1. Alcohol dehydrogenase  glycerol  NADP, EC 1.1.1.72
   D-Glyceraldehyde + H+ + Nicotinamide adenine dinucleotide phosphate - reduced => Glycerol + Nicotinamide adenine dinucleotide phosphate  (cytosol)
   Genes: WP_086899830.1 or WP_086901427.1

2. Dihydroxyacetone kinase, EC 2.7.1.29
   ATP + Dihydroxyacetone => ADP + Dihydroxyacetone phosphate + H+  (cytosol)
   Genes: WP_086901111.1

3. D-Glyceraldehyde dehydrogenase, EC 1.2.1.3
   D-Glyceraldehyde + H2O + Nicotinamide adenine dinucleotide => (R)-Glycerate + 2 H+ + Nicotinamide adenine dinucleotide - reduced  (cytosol)
   Genes: WP_086899713.1 or WP_086899719.1 or WP_086901822.1